Pathway: Peroxisome - Candidatus Bandiella euplotis
KEGG pathway bwf04146
Organism: Candidatus Bandiella euplotis (Prokaryotes > Bacteria > Alphaproteobacteria > Bandiella)
The steps and any description are KEGG's general ones. This genome's genes are matched to them by orthology.
Only part of this genome's gene assignments is listed here.
Class: Cellular Processes > Transport and catabolism

## Genes
Bandiella_00737: Isocitrate dehydrogenase [NADP] [K00031; EC 1.1.1.42]
Bandiella_01253: Superoxide dismutase [Fe] [K04564; EC 1.15.1.1]
Bandiella_01534: Superoxide dismutase [Fe] [K04564; EC 1.15.1.1]
